Carbohydrate-active enzymes of one genome, by CAZy family (locus or protein name [GenBank protein]).
Glycoside Hydrolases (GH) in 9 proteins; GlycosylTransferases (GT) in 28 proteins; Carbohydrate Esterases (CE) in 2 proteins; Carbohydrate-Binding Modules (CBM) in 2 proteins

GH3
  F1537_09545 (NagZ) [QEQ66247.1]
GH19
  F1537_01150 [QEQ66364.1]
GH23
  F1537_04905 (MltF) [QEQ65432.1]
  F1537_08365 (MltC) [QEQ66033.1]
  F1537_08695 [QEQ66094.1]
GH24
  F1537_05280 [QEQ65494.1]
GH102
  F1537_03750 (MltA) [QEQ65223.1]
GH108
  F1537_09440 [QEQ66230.1]
GHnc
  F1537_06690 (MltG) [QEQ65747.1]
GT2
  F1537_00925 [QEQ64744.1]
  F1537_03245 [QEQ65140.1]
  F1537_03240 (fragment) [QEQ66380.1]
  F1537_07910 [QEQ65960.1]
GT4
  F1537_07155 [QEQ65835.1]
  F1537_03255 [QEQ65142.1]
GT8
  F1537_04775 [QEQ65408.1]
GT9
  F1537_07005 [QEQ65807.1]
  F1537_04760 [QEQ65405.1]
  F1537_00010 (WaaF) [QEQ64578.1]
GT19
  F1537_09930 (LpxB) [QEQ66316.1]
GT25
  F1537_03250 [QEQ65141.1]
  F1537_08330 [QEQ66026.1]
  F1537_08395 [QEQ66037.1]
GT28
  F1537_00130 (MurG) [QEQ64602.1]
GT30
  F1537_07905 [QEQ65959.1]
GT41
  F1537_02325 [QEQ64982.1]
  F1537_09525 [QEQ66245.1]
GT42
  F1537_04265 [QEQ65317.1]
GT51
  F1537_08705 (MtgA) [QEQ66096.1]
  F1537_03630 (MrcB) [QEQ65207.1]
  F1537_06605 [QEQ65731.1]
GT52
  F1537_03260 [QEQ65143.1]
GT119
  F1537_00125 (FtsW) [QEQ64601.1]
  F1537_05600 (RodA) [QEQ65549.1]
GTnc
  F1537_02175 (fragment) [QEQ66370.1]
GTnc+GT2
  F1537_03230 [QEQ65138.1]
CE9
  F1537_06235 (NagA) [QEQ65660.1]
CE11
  F1537_00160 (LpxC) [QEQ64608.1]
CBM50
  F1537_07600 (NlpD) [QEQ65916.1]
CBM50+CBM50
  F1537_05465 [QEQ65523.1]

Together, these records describe Haemophilus influenzae biotype aegyptius HE7/F1946.